L-leucine biosynthesis in Roseivirga pacifica

Class: Amino-acid biosynthesis. Proteins placed by automatic annotation (unreviewed entries).

Sub-pathway: L-leucine from 3-methyl-2-oxobutanoate
Step 2 of 4: 3-isopropylmalate dehydratase (EC 4.2.1.33). Genes: leuD (SAMN05216290_2534, A0A1I0QPQ9), leuC (SAMN05216290_2535, A0A1I0QPS0)
  (2R,3S)-3-isopropylmalate = (2S)-2-isopropylmalate [RHEA:32287]
Step 3 of 4: 3-isopropylmalate dehydrogenase (EC 1.1.1.85). Genes: leuB (SAMN05216290_2533, A0A1I0QP28)
  (2R,3S)-3-isopropylmalate + NAD(+) = 4-methyl-2-oxopentanoate + CO2 + NADH [RHEA:32271]
Step 4 of 4: branched-chain-amino-acid transaminase (EC 2.6.1.42). Genes: SAMN05216290_1666 (A0A1I0P206), ilvE (SAMN05216290_2547, A0A1I0QQ85)
  L-isoleucine + 2-oxoglutarate = (S)-3-methyl-2-oxopentanoate + L-glutamate [RHEA:24801]
  L-valine + 2-oxoglutarate = 3-methyl-2-oxobutanoate + L-glutamate [RHEA:24813]
  L-leucine + 2-oxoglutarate = 4-methyl-2-oxopentanoate + L-glutamate [RHEA:18321]
